Vesicle trafficking > post-Golgi trafficking > vesicle tethering > RAB5-RAB7-dependent pathway > RAB5 nucleotide exchange factor (VPS9)
Ananas comosus, MapMan bin assignment (PLAZA 5.0)

Identifier: 22.3.4.5.2
Parent bin: Vesicle trafficking > post-Golgi trafficking > vesicle tethering > RAB5-RAB7-dependent pathway

Genes assigned to this bin (4):
- Aco000245
- Aco011275
- Aco024579
- Aco029052
